Proline degradation in Natranaerobius thermophilus JWNM-WN-LF

Genome GCF_000020005.1 (Clostridia); 1 of 2 orthologous groups present.

- AdhE, Succinate-semialdehyde dehydrogenase (COG1012; EC 1.2.1.16): NTHER_RS08840 (WP_012448191.1, 544 aa), NTHER_RS15035 (WP_238526144.1, 130 aa), NTHER_RS15040 (WP_083762680.1, 75 aa), NTHER_RS15045 (WP_052291944.1, 127 aa), NTHER_RS16335 (WP_052291945.1, 106 aa), NTHER_RS16340 (WP_052291946.1, 87 aa)
Not found in this genome: PutA (COG0506)
